Highly calcium permeable nicotinic acetylcholine receptors

Organism: Gallus gallus
Source: Reactome R-GGA-629597; GO: chemical synaptic transmission (GO:0007268)

Inferred computationally, by protein orthology, from the curated human pathway; names of forms and residue numbers follow that pathway's proteins.

PMID: 14670366

Part of: Presynaptic nicotinic acetylcholine receptors

Steps in order:

1. Binding of acetylcholine to highly calcium permeable acetylcholine receptors
Reaction: Highly calcium permeable nicotinic acetylcholine receptors [plasma membrane] + AcCho [extracellular region] -> 0-acteylcholine bound to calcium permeable nictonic acteylcholine receptor complex [plasma membrane]
Where:
  Highly calcium permeable nicotinic acetylcholine receptors = any of Acetylcholine Receptors alpha4(3)-beta2(2), Acetylcholine Receptor (homomeric), Acetylcholine receptor alpha3-beta2-aplha5, Acetylcholine receptor alpha3-beta4-apha5, Acetylcholine receptor alpha6 beta3 beta4, Acetylcholine receptors alpha2(3) beta3(2), acetylcholine receptor alpha6 aplha4 beta3
  Acetylcholine Receptors alpha4(3)-beta2(2) = complex of 2 CHRNB2, 3 CHRNA4
  Acetylcholine Receptor (homomeric) = complex of 5 CHRNA1
  Acetylcholine receptor alpha3-beta2-aplha5 = complex of CHRNA3, CHRNB2, CHRNA5
  Acetylcholine receptor alpha3-beta4-apha5 = complex of CHRNB4, CHRNA3, CHRNA5
  Acetylcholine receptor alpha6 beta3 beta4 = complex of CHRNB4, CHRNB3, CHRNA6
  Acetylcholine receptors alpha2(3) beta3(2) = complex of 2 CHRNB3, 3 CHRNA2
  acetylcholine receptor alpha6 aplha4 beta3 = complex of CHRNB3, CHRNA4, CHRNA6
  AcCho = acetylcholine
  0-acteylcholine bound to calcium permeable nictonic acteylcholine receptor complex = complex of Highly calcium permeable nicotinic acetylcholine receptors, AcCho
PMID: 19059502
Followed by: step 2

2. Activation of highly calcium permeable nicotinic acetylcholine receptors
Reaction: Ca2+ [extracellular region] -> Ca2+ [cytosol]
Catalyst: 0-acteylcholine bound to calcium permeable nictonic acteylcholine receptor complex [plasma membrane], ligand-gated monoatomic ion channel activity
PMID: 12810063, 10945867

Participating genes (9): CHRNA1, CHRNA2, CHRNA3, CHRNA4, CHRNA5, CHRNA6, CHRNB2, CHRNB3, CHRNB4